MapMan bin: Redox homeostasis > ascorbate-based redox regulation > ascorbate peroxidase (APX)
Species: Oryza sativa Kitaake
Database: MapMan bin assignment (PLAZA 5.0)
Identifier: 10.5.1
Parent bin: Redox homeostasis > ascorbate-based redox regulation

Genes assigned to this bin (11):
- OsKitaake09g180101
- OsKitaake12g055100
- OsKitaake04g250200
- OsKitaake07g285200
- OsKitaake03g136300
- OsKitaake12g055200
- OsKitaake08g240700
- OsKitaake04g135100
- OsKitaake04g046200
- OsKitaake02g205300
- OsKitaake08g217300
